UDP-alpha-D-xylose biosynthesis in Candidatus Velamenicoccus archaeovorus

Class: Nucleotide-sugar biosynthesis. Proteins placed by automatic annotation (unreviewed entries).

Other members. Genes: BU251_02995 (A0A410P3R2)
